Multi-process regulation > UPR (Unfolded Protein Response) signalling > IRE1-bZIP60 pathway
Secale cereale, MapMan bin assignment (PLAZA 5.0)

Identifier: 27.11.1
Parent bin: Multi-process regulation > UPR (Unfolded Protein Response) signalling
Child terms with annotated genes: Multi-process regulation > UPR (Unfolded Protein Response) signalling > IRE1-bZIP60 pathway > bifunctional protein kinase and ribonuclease (IRE1) (2); Multi-process regulation > UPR (Unfolded Protein Response) signalling > IRE1-bZIP60 pathway > transcription factor (bZIP60) (2); Multi-process regulation > UPR (Unfolded Protein Response) signalling > IRE1-bZIP60 pathway > regulatory mediator (SVB) (13)

Multi-process regulation > UPR (Unfolded Protein Response) signalling > IRE1-bZIP60 pathway > bifunctional protein kinase and ribonuclease (IRE1) (2):
GWHGASIY034138 GWHGASIY034175

Multi-process regulation > UPR (Unfolded Protein Response) signalling > IRE1-bZIP60 pathway > transcription factor (bZIP60) (2):
- GWHGASIY040406
- GWHGASIY040402

Multi-process regulation > UPR (Unfolded Protein Response) signalling > IRE1-bZIP60 pathway > regulatory mediator (SVB) (13):
- GWHGASIY014197
- GWHGASIY015367
- GWHGASIY039746
- GWHGASIY014196
- GWHGASIY013291
- GWHGASIY002254
- GWHGASIY024863
- GWHGASIY013289
- GWHGASIY002249
- GWHGASIY026867
- GWHGASIY019554
- GWHGASIY026869
- GWHGASIY026868
